Pyrroloquinoline quinone biosynthesis in Acinetobacter variabilis

Class: Cofactor biosynthesis. Proteins placed by automatic annotation (unreviewed entries).

Member: pyrroloquinoline-quinone synthase (EC 1.3.3.11). Genes: pqqC (F969_00717, N8WZI0)
  6-(2-amino-2-carboxyethyl)-7,8-dioxo-1,2,3,4,7,8-hexahydroquinoline-2,4-dicarboxylate + 3 O2 = pyrroloquinoline quinone + 2 H2O2 + 2 H2O + H(+) [RHEA:10692]
Member: PqqA peptide cyclase (EC 1.21.98.4). Genes: pqqE (F969_00719, N8VK62)
  [PQQ precursor protein] + S-adenosyl-L-methionine = E-Y cross-linked-[PQQ precursor protein] + 5'-deoxyadenosine + L-methionine + H(+) [RHEA:56836]
Other members. Genes: pqqD (F969_00718, N8VLB4), pqqB (F969_00716, N8WTU5)
